A KEGG organism pathway
Organism: Thalassomonas actiniarum (Prokaryotes > Bacteria > other Gammaproteobacteria > Thalassomonas)
The steps and any description are KEGG's general ones. This genome's genes are matched to them by orthology.

[Reactions]
Succinate + Quinone => Fumarate + Hydroquinone. Quinone + Succinate <=> Hydroquinone + Fumarate (R02164, EC 1.3.5.1). Catalysed by succinate dehydrogenase flavoprotein subunit: sdhA (SG35_019995); succinate dehydrogenase iron-sulfur subunit: SG35_019990; succinate dehydrogenase cytochrome b subunit: sdhC (SG35_020005); succinate dehydrogenase membrane anchor subunit: sdhD (SG35_020000).
Ubiquinone + NADH + H+ => Ubiquinol + NAD+. Ubiquinone + NADH + H+ + 4 H+ <=> Ubiquinol + NAD+ + 4 H+ (R11945, EC 7.1.1.2). Catalysed by NADH-quinone oxidoreductase subunit A: ndhC (SG35_008230); NADH-quinone oxidoreductase subunit B: SG35_008235; NADH-quinone oxidoreductase subunit E: nuoE (SG35_008245); NADH-quinone oxidoreductase subunit F: nuoF (SG35_008250); NADH-quinone oxidoreductase subunit G: nuoG (SG35_008255); NADH-quinone oxidoreductase subunit H: nuoH (SG35_008260); NADH-quinone oxidoreductase subunit I: nuoI (SG35_008265); NADH-quinone oxidoreductase subunit J: nuoJ (SG35_008270); NADH-quinone oxidoreductase subunit K: nuoK (SG35_008275); NADH-quinone oxidoreductase subunit L: nuoL (SG35_008280); NADH-quinone oxidoreductase subunit M: SG35_008285; NADH-quinone oxidoreductase subunit N: SG35_008290; NADH-quinone oxidoreductase subunit C/D: nuoC (SG35_008240).

[Other genes on the map]
SG35_009160: NAD(P)/FAD-dependent oxidoreductase [K03885; EC 1.6.5.9]
petA (SG35_003720): ubiquinol-cytochrome c reductase iron-sulfur subunit [K00411; EC 7.1.1.8]
SG35_003725: cytochrome bc complex cytochrome b subunit [K00412]
SG35_003730: cytochrome c1 [K00413]
SG35_027460: protoheme IX farnesyltransferase [K02257; EC 2.5.1.141]
SG35_024980: cytochrome c oxidase subunit 3 [K02276; EC 7.1.1.9]
SG35_024985: cytochrome c oxidase subunit 3 [K02276; EC 7.1.1.9]
SG35_027485: cytochrome c oxidase subunit 3 [K02276; EC 7.1.1.9]
SG35_008805: cytochrome c oxidase subunit 3 family protein [K02276; EC 7.1.1.9]
SG35_024990: cbb3-type cytochrome c oxidase subunit I [K02274; EC 7.1.1.9]
ctaD (SG35_027495): cytochrome c oxidase subunit I [K02274; EC 7.1.1.9]
SG35_024995: c-type cytochrome [K02275; EC 7.1.1.9]
coxB (SG35_027500): cytochrome c oxidase subunit II [K02275; EC 7.1.1.9]
SG35_027490: cytochrome c oxidase assembly protein [K02258]
SG35_027465: COX15/CtaA family protein [K02259; EC 1.17.99.9]
ccoN (SG35_018180): cytochrome-c oxidase, cbb3-type subunit I [K00404; EC 7.1.1.9]
ccoO (SG35_018185): cytochrome-c oxidase, cbb3-type subunit II [K00405]
SG35_018190: CcoQ/FixQ family Cbb3-type cytochrome c oxidase assembly chaperone [K00407]
ccoP (SG35_018195): cytochrome-c oxidase, cbb3-type subunit III [K00406]
SG35_002610: cytochrome ubiquinol oxidase subunit I [K00425; EC 7.1.1.7]
SG35_002605: cytochrome d ubiquinol oxidase subunit II [K00426; EC 7.1.1.7]
atpA (SG35_028440): F0F1 ATP synthase subunit alpha [K02111; EC 7.1.2.2, 7.2.2.1]
atpD (SG35_028430): F0F1 ATP synthase subunit beta [K02112; EC 7.1.2.2, 7.2.2.1]
atpG (SG35_028435): F0F1 ATP synthase subunit gamma [K02115]
atpH (SG35_028445): F0F1 ATP synthase subunit delta [K02113]
atpC (SG35_028425): F0F1 ATP synthase subunit epsilon [K02114]
atpB (SG35_028460): F0F1 ATP synthase subunit A [K02108]
atpF (SG35_028450): F0F1 ATP synthase subunit B [K02109]
atpE (SG35_028455): F0F1 ATP synthase subunit C [K02110]
ppa (SG35_024075): inorganic diphosphatase [K01507; EC 3.6.1.1]
SG35_024040: manganese-dependent inorganic pyrophosphatase [K15986; EC 3.6.1.1]

This pathway is Oxidative phosphorylation - Thalassomonas actiniarum.
KEGG pathway tact00190
Class: Metabolism > Energy metabolism

[Modules complete in this genome]
Cytochrome c oxidase, cbb3-type (M00156)
NADH:quinone oxidoreductase, prokaryotes (M00144)
Succinate dehydrogenase, prokaryotes (M00149)
Cytochrome bc1 complex respiratory unit (M00151)
Cytochrome c oxidase, prokaryotes (M00155)
F-type ATPase, prokaryotes and chloroplasts (M00157)
